RNA degradation - Escherichia coli BL21(DE3)
KEGG pathway ebl03018
Organism: Escherichia coli BL21(DE3) (Prokaryotes > Bacteria > Enterobacteria > Escherichia)
Genes are placed on KEGG's reference pathway by orthology. The organism may not use every step.
Class: Genetic Information Processing > Folding, sorting and degradation

## Genes
* pfkA (ECD_03801): 6-phosphofructokinase I [K00850; EC 2.7.1.11]
* ppk (ECD_02393): polyphosphate kinase, component of RNA degradosome [K00937; EC 2.7.4.1]
* pnp (ECD_03031): polynucleotide phosphorylase/polyadenylase [K00962; EC 2.7.7.8]
* pcnB (ECD_00142): poly(A) polymerase [K00970; EC 2.7.7.19]
* eno (ECD_02624): enolase [K01689; EC 4.2.1.11]
* rho (ECD_03661): transcription termination factor Rho [K03628]
* recQ (ECD_03701): ATP-dependent DNA helicase [K03654; EC 5.6.2.4]
* hfq (ECD_04039): host factor-I protein [K03666]
* rhlB (ECD_03658): ATP-dependent RNA helicase [K03732; EC 5.6.2.7]
* dnaK (ECD_00014): molecular chaperone DnaK [K04043]
* groL (ECD_04013): Cpn60 chaperonin GroEL, large subunit of GroESL [K04077; EC 5.6.1.7]
* deaD (ECD_03029): ATP-dependent RNA helicase [K05592; EC 5.6.2.7]
* rne (ECD_01080): endoribonuclease; RNA-binding protein;RNA degradosome binding protein [K08300; EC 3.1.26.12]
* rppH (ECD_02678): putative (di)nucleoside polyphosphate hydrolase [K08311; EC 3.6.1.-]
* rhlE (ECD_00764): ATP-dependent RNA helicase [K11927; EC 5.6.2.7]
* rnr (ECD_04046): exoribonuclease R, RNase R [K12573; EC 3.1.13.1]
